Organism: Ehrlichia muris AS145. Proteins placed by automatic annotation (unreviewed entries).

Sub-pathway: protein N(6)-(lipoyl)lysine from octanoyl-[acyl-carrier-protein]
Step 1 of 2: lipoyl(octanoyl) transferase (EC 2.3.1.181). Genes: lipB (EMUR_03360, V9R6L0)
  octanoyl-[ACP] + L-lysyl-[protein] = N(6)-octanoyl-L-lysyl-[protein] + holo-[ACP] + H(+) [RHEA:17665]
Step 2 of 2: lipoyl synthase (EC 2.8.1.8). Genes: lipA (EMUR_02820, V9R7M9)
  [[Fe-S] cluster scaffold protein carrying a second [4Fe-4S](2+) cluster] + N(6)-octanoyl-L-lysyl-[protein] + 2 oxidized [2Fe-2S]-[ferredoxin] + 2 S-adenosyl-L-methionine + 4 H(+) = [[Fe-S] cluster scaffold protein] + N(6)-[(R)-dihydrolipoyl]-L-lysyl-[protein] + 4 Fe(3+) + 2 hydrogen sulfide + 2 5'-deoxyadenosine + 2 L-methionine + 2 reduced [2Fe-2S]-[ferredoxin] [RHEA:16585]

Pathway: protein lipoylation via endogenous pathway (protein modification) in Ehrlichia muris AS145.
